One subsystem of EMBL GEMs Agromyces aureus AR33, a genome-scale metabolic model of Agromyces aureus AR33: 8 reactions and 1 gene.
The model file names no subsystems; reactions are grouped by the subsystem or pathway that their identifiers have in BiGG, VMH, KEGG or MetaCyc, so a group may be only a fragment of its pathway.

- (R)-3-Hydroxydecanoyl-[acyl-carrier protein] + CoA <=> Acyl carrier protein + (R)-Hydroxydecanoyl-CoA in the cytosol. 3 Hydroxyacyl ACPCoA Transacylase, no gene assigned.
- (R)-3-Hydroxydodecanoyl-[acyl-carrier protein] + CoA <=> Acyl carrier protein + (R)-3-Hydroxydodecanoyl-CoA in the cytosol. 3 Hydroxyacyl ACPCoA Transacylase, no gene assigned.
- (R)-3-Hydroxytetradecanoyl-[acyl-carrier protein] + CoA <=> Acyl carrier protein + (R)-3-hydroxytetradecanoyl-coa in the cytosol. 3 Hydroxyacyl ACPCoA Transacylase, no gene assigned.
- (R)-3-Hydroxyoctanoyl-[acyl-carrier protein] + CoA <=> Acyl carrier protein + (R)-Hydroxyoctanoyl-CoA in the cytosol. 3 Hydroxyacyl ACPCoA Transacylase, no gene assigned.
- 3-Oxooctanoyl-CoA + H+ + NADPH <=> NADP+ + (R)-Hydroxyoctanoyl-CoA in the cytosol. 3R  3 Hydroxyacyl CoANADP oxidoreductase (EC 1.1.1.36), encoded by WP_067879399.1.
- 3-Oxotetradecanoyl-CoA + H+ + NADPH <=> NADP+ + (R)-3-hydroxytetradecanoyl-coa in the cytosol. 3R  3 Hydroxyacyl CoANADP oxidoreductase (EC 1.1.1.36), encoded by WP_067879399.1.
- 3-Oxododecanoyl-CoA + H+ + NADPH <=> NADP+ + (R)-3-Hydroxydodecanoyl-CoA in the cytosol. R  Hydroxyacyl CoANADP oxidoreductase, encoded by WP_067879399.1.
- 3-Oxodecanoyl-CoA + H+ + NADPH <=> NADP+ + (R)-Hydroxydecanoyl-CoA in the cytosol. 3R  3 Hydroxyacyl CoANADP oxidoreductase (EC 1.1.1.36), encoded by WP_067879399.1.

Subsystem: PHAs Metabolism